A KEGG organism pathway
Organism: Microbacterium horticulturae (Prokaryotes > Bacteria > Actinomycetota > Microbacterium)
Projected from a reference pathway through KEGG orthologs, so not all of it need apply to this organism.
Only part of this genome's gene assignments is listed here.

Reactions:
- 2-Oxo-3-hydroxy-4-phosphobutanoate <=> O-Phospho-4-hydroxy-L-threonine. O-Phospho-4-hydroxy-L-threonine + 2-Oxoglutarate <=> 2-Oxo-3-hydroxy-4-phosphobutanoate + L-Glutamate (R05085, EC 2.6.1.52). Catalysed by phosphoserine aminotransferase: serC (PU630_04750).
- D-Ribose 5-phosphate + D-Glyceraldehyde 3-phosphate + L-Glutamine => Pyridoxal phosphate. D-Ribose 5-phosphate + D-Glyceraldehyde 3-phosphate + L-Glutamine <=> Pyridoxal phosphate + L-Glutamate + 3 H2O + Orthophosphate (R10089, EC 4.3.3.6). Catalysed by pyridoxal 5'-phosphate synthase pdxS subunit: pdxS (PU630_08065); pyridoxal 5'-phosphate synthase pdxT subunit: pdxT (PU630_08070).
- O-Phospho-4-hydroxy-L-threonine => 4-Hydroxy-L-threonine. O-Phospho-4-hydroxy-L-threonine + H2O <=> 4-Hydroxy-L-threonine + Orthophosphate (R05086, EC 4.2.3.1). Catalysed by threonine synthase: thrC (PU630_11145).
- Pyridoxal => Pyridoxal phosphate. ATP + Pyridoxal <=> ADP + Pyridoxal phosphate (R00174, EC 2.7.1.35). Catalysed by pyridoxine kinase: pdxY (PU630_08055).
- Pyridoxine => Pyridoxine phosphate. ATP + Pyridoxine <=> ADP + Pyridoxine phosphate (R01909, EC 2.7.1.35). Catalysed by pyridoxine kinase: pdxY.
- Pyridoxamine => Pyridoxamine phosphate. ATP + Pyridoxamine <=> ADP + Pyridoxamine phosphate (R02493, EC 2.7.1.35). Catalysed by pyridoxine kinase: pdxY.

This pathway is Vitamin B6 metabolism - Microbacterium horticulturae.
KEGG pathway mhot00750
Class: Metabolism > Metabolism of cofactors and vitamins

Modules complete in this genome:
- Pyridoxal phosphate biosynthesis, R5P + glyceraldehyde-3P + glutamine => pyridoxal-P (M00916)
